# Protein export - Aurantiacibacter atlanticus
KEGG pathway ery03060
Organism: Aurantiacibacter atlanticus (Prokaryotes > Bacteria > Alphaproteobacteria > Aurantiacibacter)
Derived from the reference map by orthology, which does not show that the pathway is active here.
Class: Genetic Information Processing > Folding, sorting and degradation

Genes
- CP97_07215: preprotein translocase subunit SecY [K03076]
- CP97_13755: preprotein translocase, SecE subunit [K03073]
- CP97_09675: hypothetical protein [K03075]
- CP97_08425: preprotein translocase subunit SecD [K03072]
- CP97_08430: preprotein translocase subunit SecF [K03074]
- CP97_08420: preprotein translocase subunit YajC [K03210]
- CP97_04075: inner membrane protein translocase component YidC [K03217]
- CP97_09185: preprotein translocase subunit SecA [K03070; EC 7.4.2.8]
- CP97_04205: preprotein translocase subunit SecB [K03071]
- CP97_07810: signal recognition particle [K03106; EC 3.6.5.4]
- CP97_08735: signal recognition particle GTPase [K03110]
- CP97_14806: Sec-independent protein translocase protein TatA [K03116]
- CP97_12285: preprotein translocase subunit TatB [K03117]
- CP97_12280: sec-independent protein translocase protein TatC [K03118]
- CP97_06555: signal peptidase I, Serine peptidase, MEROPS family S26A [K03100; EC 3.4.21.89]
- CP97_08995: signal peptidase I [K03100; EC 3.4.21.89]
- CP97_02480: lipoprotein signal peptidase [K03101; EC 3.4.23.36]
- CP97_15053: signal peptidase II [K03101; EC 3.4.23.36]
